Inhibitors of metabolism in melanoma therapy
Bos taurus pathway, WikiPathways WP5609
This pathway was inferred from Homo sapiens pathway WP5609.gpml (WP5609_r142302) with a 97.0% conversion rate.
Classified as: gluconeogenesis pathway; citric acid cycle pathway; glycolysis/gluconeogenesis pathway; melanoma pathway; glycolysis pathway; altered metabolic pathway

Key metabolic pathways in melanoma, glycolytic pathway, TCA cycle, glutamine metabolism, and oxidative phosphorylation, with potential therapeutic targets and inhibitors. Inhibitors targeting critical metabolic nodes are outlined in teal. 

This pathway is based on Figure 1 in Shen et al.

How the pathway is wired:
- Glucose -- Glucose (inhibited by 2-Deoxy-D-glucose; stimulated by SLC2A1)
- Glucose is converted to Glucose-6P
- Glucose-6P + NADP is converted to PGLS + NADPH (catalysed by G6PD)
- Glucose-6P is converted to Fructose 6P (dashed line)
- Fructose 6P is converted to Fructose 1,6-bisphosphate (catalysed by PFKFB2)
- Fructose 1,6-bisphosphate is converted to P-enolpyruvate (dashed line)
- P-enolpyruvate is converted to Pyruvate (catalysed by (PKM, PKLR))
- Pyruvate -- Pyruvate
- Pyruvate is converted to Acetyl-CoA (catalysed by PDHA1:DLAT:DLD complex)
- Acetyl-CoA leads to Citric acid
- Citric acid leads to Isocitric acid
- Isocitric acid leads to alpha-Ketoglutaric acid
- alpha-Ketoglutaric acid leads to succinyl-CoA
- succinyl-CoA leads to Succinate
- Succinate leads to Fumarate
- Fumarate leads to Malate
- Malate leads to Oxaloacetate
- Oxaloacetate leads to Acetyl-CoA
- (BRAF, RAF1, ARAF) leads to (MAP2K1, MAP2K2)
- (BRAF, RAF1, ARAF) inhibits MITF
- (MAP2K1, MAP2K2) leads to (MAPK1, MAPK3)
- (MAPK1, MAPK3) leads to (RPS6KA3, RPS6KA2, RPS6KA1)
- (RPS6KA3, RPS6KA2, RPS6KA1) leads to PFKFB2
- MITF leads to PPARGC1A
- (AZD8055, AZD2014) inhibits MTOR:RPTOR:MLST8 complex
- MTOR:RPTOR:MLST8 complex leads to PPARGC1A
- (SR-18292, XCT790) inhibits PPARGC1A
- 2-AAPA inhibits GSR
- MTyr-OANPs leads to L-Tyrosine
- L-Tyrosine is converted to L-DOPA
- L-DOPA is converted to Indole-5,6-quinone
- Indole-5,6-quinone inhibits (PKM, PKLR)
- (DET, DETD-35) catalyses GPX4
- L-OOH is converted to L-OH (catalysed by GPX4)
- AZD3965 inhibits SLC16A1 (LOC509911)
- DCA inhibits PDK
- PDK leads to PDHA1:DLAT:DLD complex
- NAM is converted to NMN (catalysed by NAMPT)
- NAM is converted to NAD
- NMN is converted to NAD
- Etomoxir inhibits CPT1A
- (FK866, GMKX1778) inhibits NAMPT
- Acetate is converted to Acetyl-CoA (catalysed by ACSS1)
- FA-CoA is converted to Acetyl-CoA (catalysed by CPT1A)
- Gamitrinib inhibits TRAP1
- Glutamine -- Glutamine (stimulated by SLC1A5)
- Glutamine is converted to Glutamate (catalysed by GLS)
- Glutamate is converted to alpha-Ketoglutaric acid
- (BPTES, CB-839, L-DON) inhibits GLS
- (OPi, Phenformin) inhibits [Electron transport chain: OXPHOS system in mitochondria]
- Glutathione is converted to GSSG (catalysed by GPX4)
- GSSG + NADPH is converted to Glutathione + NADP (catalysed by GSR)
- Lactate <=> Pyruvate (catalysed by (LDHA, LDHB))
- Lactate -- Lactate (stimulated by SLC16A3)
- Lactate -- Lactate (stimulated by SLC16A1 (LOC509911))

Members (36): GLS, MAPK1, RPS6KA3, TRAP1, ACSS1, SLC1A5, RPS6KA2, PGLS, GSR, NAMPT, LOC509911, CPT1A, SLC16A3, PKM, LDHA, SLC2A1, LDHB, PFKFB2, PKLR, G6PD, GPX4, PDHA1, DLAT, DLD, RPS6KA1, MAPK3, BRAF, RAF1, ARAF, MITF, MAP2K1, MAP2K2, PPARGC1A, MTOR, RPTOR, MLST8

Compounds: OPi (PubChem-compound 86711931), FK866 (PubChem-compound 6914657), SR-18292 (PubChem-compound 129896798), L-Tyrosine (ChEBI 17895), DET (PubChem-compound 6325056), NMN (ChEBI 16171), 2-AAPA (PubChem-compound 11409146), DCA (PubChem-compound 25975), BPTES (CAS 314045-39-1), AZD8055 (CHEBI:91329), GSSG (ChEMBL compound 1372), XCT790 (Wikidata Q8041720), Glutathione (CHEBI:57925), L-OH, Citric acid (HMDB0000094), Etomoxir (PubChem-compound 9840324), Acetate (ChEBI 30089), Indole-5,6-quinone (ChEBI 27406), Glucose (HMDB0000122), AZD2014 (HMDB0248783), NADPH (HMDB00221), FA-CoA (ChEBI 83139), NAM (CHEBI:17154), 2-Deoxy-D-glucose (CHEBI:15866), Gamitrinib (PubChem-compound 25232582), L-DOPA (ChEBI 15765), AZD3965 (CAS 1448671-31-5), MTyr-OANPs, Pyruvate (HMDB0000243), Lactate (HMDB0000190), P-enolpyruvate (HMDB0000263), Fructose 6P (CHEBI:61527), Acetyl-CoA (HMDB0001206), Glucose-6P (CHEBI:75052), Isocitric acid (HMDB0000193), alpha-Ketoglutaric acid (HMDB0000208), succinyl-CoA (HMDB0001022), Succinate (HMDB0000254), Fumarate (HMDB0000134), Malate (HMDB0000744), Oxaloacetate (HMDB0000223), Glutamate (CHEBI:14321), Glutamine (ChEBI 18050), CB-839 (PubChem-compound 71577426), L-DON (PubChem-compound 9087), Fructose 1,6-bisphosphate (HMDB0001058), NADP (CHEBI:18009), DETD-35 (PubChem-compound 129294656), L-OOH, GMKX1778 (CAS 200484-11-3), NAD (HMDB00902), Phenformin (HMDB15050)

Linked pathways: Electron transport chain: OXPHOS system in mitochondria; TCA cycle
Notes on components:
- TRAP1: Mitochondrial Hsp90
- Glucose-6P: Glucose-6-Phosphate (2-)
Literature for components:
- FK866: PMID 29309612
- DET: PMID 35231572
- 2-AAPA: PMID 30086340
- ACSS1: PMID 39579354
- DCA: PMID 31375515
- BPTES: PMID 26699902
- AZD8055: PMID 25297634
- XCT790: PMID 37758066
- Etomoxir: PMID 37419033
- 2-Deoxy-D-glucose: PMID 25218591, 39536973
- Gamitrinib: PMID 27043285
- MTyr-OANPs: PMID 38862714
- Glutamine: PMID 32620791
- CB-839: PMID 34862480
- L-DON: PMID 26139106
- RPS6KA1: PMID 29440170
- BRAF: PMID 23477830
References:
- Hernandez-Davies JE et al. (2015) Vemurafenib resistance reprograms melanoma cells towards glutamine dependence. J Transl Med. PMID 26139106
- Gopal YN et al. (2014) Inhibition of mTORC1/2 overcomes resistance to MAPK pathway inhibitors mediated by PGC1α and oxidative phosphorylation in melanoma. Cancer Res. PMID 25297634
- Aloia A et al. (2019) A Fatty Acid Oxidation-dependent Metabolic Shift Regulates the Adaptation of BRAF-mutated Melanoma to MAPK Inhibitors. Clin Cancer Res. PMID 31375515
- Shin S et al. (2023) Fatty acid oxidation supports melanoma cell migration through autophagy regulation. Biochem Biophys Res Commun. PMID 37419033
- Stine ZE et al. (2022) Targeting cancer metabolism in the era of precision oncology. Nat Rev Drug Discov. PMID 34862480
- Audrito V et al. (2018) Nicotinamide Phosphoribosyltransferase (NAMPT) as a Therapeutic Target in BRAF-Mutated Metastatic Melanoma. J Natl Cancer Inst. PMID 29309612
- Haq R et al. (2013) Oncogenic BRAF regulates oxidative metabolism via PGC1α and MITF. Cancer Cell. PMID 23477830
- Zhang G et al. (2016) Targeting mitochondrial biogenesis to overcome drug resistance to MAPK inhibitors. J Clin Invest. PMID 27043285
- Chang MT et al. (2022) Phyto-sesquiterpene lactones DET and DETD-35 induce ferroptosis in vemurafenib sensitive and resistant melanoma via GPX4 inhibition and metabolic reprogramming. Pharmacol Res. PMID 35231572
- Zhang D et al. (2014) 2-Deoxy-D-glucose targeting of glucose metabolism in cancer cells as a potential therapy. Cancer Lett. PMID 25218591
- Houles T et al. (2018) RSK Regulates PFK-2 Activity to Promote Metabolic Rewiring in Melanoma. Cancer Res. PMID 29440170
- Jeong DI et al. (2025) Cellulose nanocrystal-annealed hydrogel system for local chemo-metabolic therapy of melanoma. J Control Release. PMID 39536973
- Hlavaty SI et al. (2024) ACSS1-dependent acetate utilization rewires mitochondrial metabolism to support AML and melanoma tumor growth and metastasis. Cell Rep. PMID 39579354
- Ishak Gabra MB et al. (2020) Dietary glutamine supplementation suppresses epigenetically-activated oncogenic pathways to inhibit melanoma tumour growth. Nat Commun. PMID 32620791
- Fontana F et al. (2024) PGC1-α-driven mitochondrial biogenesis contributes to a cancer stem cell phenotype in melanoma. Biochim Biophys Acta Mol Basis Dis. PMID 37758066
- Shen D et al. (2025) Metabolic reprogramming in melanoma therapy. Cell Death Discov. PMID 40617808
- Rodrigues MF et al. (2016) Enhanced OXPHOS, glutaminolysis and β-oxidation constitute the metastatic phenotype of melanoma cells. Biochem J. PMID 26699902
- Li X et al. (2018) Glutathione reductase-mediated thiol oxidative stress suppresses metastasis of murine melanoma cells. Free Radic Biol Med. PMID 30086340
- Chen Y et al. (2024) Nutrient-delivery and metabolism reactivation therapy for melanoma. Nat Nanotechnol. PMID 38862714